Glycine, serine and threonine metabolism - Microvirga sp. 17 mud 1-3
KEGG pathway miv00260
Organism: Microvirga sp. 17 mud 1-3 (Prokaryotes > Bacteria > Alphaproteobacteria > Microvirga)
Derived from the reference map by orthology, which does not show that the pathway is active here.
Class: Metabolism > Amino acid metabolism

[Ectoine degradation, ectoine => aspartate (module M00919, complete in this genome)]
Step 1: Ectoine => N(alpha)-Acetyl-L-2,4-diaminobutyrate. Ectoine + H2O <=> N(alpha)-Acetyl-L-2,4-diaminobutyrate (R09800, EC 3.5.4.44). Catalysed by ectoine hydrolase: doeA (C4E04_10105).
Step 2: N(alpha)-Acetyl-L-2,4-diaminobutyrate => L-2,4-Diaminobutanoate. N(alpha)-Acetyl-L-2,4-diaminobutyrate + H2O <=> L-2,4-Diaminobutanoate + Acetate (R09801, EC 3.5.1.125). Catalysed by N2-acetyl-L-2,4-diaminobutanoate deacetylase: C4E04_03555, doeB (C4E04_10100).
Step 3: L-2,4-Diaminobutanoate => L-Aspartate 4-semialdehyde. L-Glutamate + L-Aspartate 4-semialdehyde <=> 2-Oxoglutarate + L-2,4-Diaminobutanoate (R06977, EC 2.6.1.76). Catalysed by L-2,4-diaminobutyrate transaminase: C4E04_10070.
Step 4: L-Aspartate 4-semialdehyde => L-Aspartate. L-Aspartate 4-semialdehyde + NAD+ + H2O <=> L-Aspartate + NADH + H+ (R09805, EC 1.2.1.-). Catalysed by aspartate-semialdehyde dehydrogenase: C4E04_10075.

[Serine biosynthesis, glycerate-3P => serine (module M00020, complete in this genome)]
Step 1: 3-Phospho-D-glycerate <=> 3-Phosphonooxypyruvate. 3-Phospho-D-glycerate + NAD+ <=> 3-Phosphonooxypyruvate + NADH + H+ (R01513, EC 1.1.1.95). Catalysed by D-3-phosphoglycerate dehydrogenase / 2-oxoglutarate reductase: C4E04_17045.
Step 2: 3-Phosphonooxypyruvate <=> O-Phospho-L-serine. O-Phospho-L-serine + 2-Oxoglutarate <=> 3-Phosphonooxypyruvate + L-Glutamate (R04173, EC 2.6.1.52). Catalysed by phosphoserine aminotransferase: C4E04_17050.
Step 3: O-Phospho-L-serine => L-Serine. O-Phospho-L-serine + H2O <=> L-Serine + Orthophosphate (R00582, EC 3.1.3.3). Catalysed by phosphoserine phosphatase: serB (C4E04_05760).

[Glycine cleavage system (module M00621, complete in this genome)]
Step 1: Glycine + Lipoylprotein <=> [Protein]-S8-aminomethyldihydrolipoyllysine + CO2 (R03425, EC 1.4.4.2). Catalysed by glycine cleavage system P protein (glycine dehydrogenase) subunit 1: C4E04_14630; glycine cleavage system P protein (glycine dehydrogenase) subunit 2: C4E04_14625.
Step 2: [Protein]-S8-aminomethyldihydrolipoyllysine + Tetrahydrofolate <=> Dihydrolipoylprotein + 5,10-Methylenetetrahydrofolate + Ammonia (R04125, EC 2.1.2.10). Catalysed by glycine cleavage system T protein (aminomethyltransferase): C4E04_14645.
Step 3: Dihydrolipoylprotein => Lipoylprotein. Dihydrolipoylprotein + NAD+ <=> Lipoylprotein + NADH + H+ (R03815, EC 1.8.1.4). Catalysed by dihydrolipoyl dehydrogenase: C4E04_02115, lpdA (C4E04_10005), lpdA (C4E04_15780).
Step 4: From the substrate of step 2: Glycine + Tetrahydrofolate => Ammonia + 5,10-Methylenetetrahydrofolate. Glycine + Tetrahydrofolate + NAD+ <=> 5,10-Methylenetetrahydrofolate + Ammonia + CO2 + NADH + H+ (R01221, EC 1.4.1.27). Catalysed by glycine cleavage system P protein (glycine dehydrogenase) subunit 1: C4E04_14630; glycine cleavage system P protein (glycine dehydrogenase) subunit 2: C4E04_14625; dihydrolipoyl dehydrogenase: C4E04_02115, lpdA; glycine cleavage system T protein (aminomethyltransferase): C4E04_14645; glycine cleavage system H protein: gcvH (C4E04_14640).

[Threonine biosynthesis, aspartate => homoserine => threonine (module M00018, partly present)]
Step 1: L-Aspartate => 4-Phospho-L-aspartate. ATP + L-Aspartate <=> ADP + 4-Phospho-L-aspartate (R00480, EC 2.7.2.4). Catalysed by aspartate kinase: C4E04_02735.
Step 2: 4-Phospho-L-aspartate => L-Aspartate 4-semialdehyde. L-Aspartate 4-semialdehyde + Orthophosphate + NADP+ <=> 4-Phospho-L-aspartate + NADPH + H+ (R02291, EC 1.2.1.11). Catalysed by aspartate-semialdehyde dehydrogenase: C4E04_19865.
Step 3: L-Aspartate 4-semialdehyde <=> L-Homoserine. Reaction R01773 or R01775. No gene is listed for this step.
Step 4: L-Homoserine => O-Phospho-L-homoserine. ATP + L-Homoserine <=> ADP + O-Phospho-L-homoserine (R01771, EC 2.7.1.39). Catalysed by homoserine kinase type II: C4E04_14880.
Step 5: O-Phospho-L-homoserine => L-Threonine. O-Phospho-L-homoserine + H2O <=> L-Threonine + Orthophosphate (R01466, EC 4.2.3.1). Catalysed by threonine synthase: C4E04_14845.

[Betaine degradation, bacteria, betaine => pyruvate (module M00975, partly present)]
Step 1: Betaine => N,N-Dimethylglycine. Reaction R13016. No gene is listed for this step.
Step 2: N,N-Dimethylglycine => Sarcosine. Reaction R01564 or R01565 or R13028. No gene is listed for this step.
Step 3: Sarcosine => Glycine. Sarcosine + H2O + Oxygen <=> Glycine + Formaldehyde + Hydrogen peroxide (R00610, EC 1.5.3.1). Catalysed by sarcosine oxidase: C4E04_03150.
Step 4: Glycine <=> L-Serine. 5,10-Methylenetetrahydrofolate + Glycine + H2O <=> Tetrahydrofolate + L-Serine (R00945, EC 2.1.2.1). Catalysed by glycine hydroxymethyltransferase: glyA (C4E04_09635).
Step 5: L-Serine => Pyruvate. L-Serine <=> Pyruvate + Ammonia (R00220, EC 4.3.1.19). Catalysed by threonine dehydratase: C4E04_03210, C4E04_04255, C4E04_09605, eutB (C4E04_10115), C4E04_19855.

[Further reactions]
  5-Hydroxyectoine <=> (2S,3S)-2-Acetamido-3-hydroxy-4-aminobutyrate. 5-Hydroxyectoine + H2O <=> (2S,3S)-2-Acetamido-3-hydroxy-4-aminobutyrate (R13638, EC 3.5.4.44). Catalysed by ectoine hydrolase: doeA.
  (2S,3S)-2-Acetamido-3-hydroxy-4-aminobutyrate => 4-Amino-L-allothreonine. (2S,3S)-2-Acetamido-3-hydroxy-4-aminobutyrate + H2O <=> 4-Amino-L-allothreonine + Acetate (R13639, EC 3.5.1.125). Catalysed by N2-acetyl-L-2,4-diaminobutanoate deacetylase: C4E04_03555, doeB.
  L-Threonine <=> Glycine. L-Threonine <=> Glycine + Acetaldehyde (R00751, EC 4.1.2.48). Catalysed by threonine aldolase: C4E04_17485.
  Aminoacetone => Methylglyoxal. Aminoacetone + H2O + Oxygen <=> Methylglyoxal + Ammonia + Hydrogen peroxide (R02529, EC 1.4.3.4). Catalysed by monoamine oxidase: C4E04_15005.
  Glycine => 5-Aminolevulinate. Succinyl-CoA + Glycine <=> 5-Aminolevulinate + CoA + CO2 (R00830, EC 2.3.1.37). Catalysed by 5-aminolevulinate synthase: hemA (C4E04_16360).
  Glycine <=> L-Allothreonine. L-Allothreonine <=> Glycine + Acetaldehyde (R06171, EC 4.1.2.48). Catalysed by threonine aldolase: C4E04_17485.
  L-Threonine => 2-Oxobutanoate. L-Threonine <=> 2-Oxobutanoate + Ammonia (R00996, EC 4.3.1.19). Catalysed by threonine dehydratase: C4E04_03210, C4E04_04255, C4E04_09605, eutB, C4E04_19855.
  L-Serine => Phosphatidylserine. CDP-diacylglycerol + L-Serine <=> CMP + Phosphatidylserine (R01800, EC 2.7.8.8). Catalysed by CDP-diacylglycerol---serine O-phosphatidyltransferase: C4E04_13190.
  L-Serine => L-Tryptophan. L-Serine + Indoleglycerol phosphate <=> L-Tryptophan + D-Glyceraldehyde 3-phosphate + H2O (R02722, EC 4.2.1.20). Catalysed by tryptophan synthase alpha chain: C4E04_19515; tryptophan synthase beta chain: trpB (C4E04_19520).
  D-Glycerate <=> Hydroxypyruvate. D-Glycerate + NAD+ <=> Hydroxypyruvate + NADH + H+ (R01388, EC 1.1.1.81). Catalysed by glyoxylate/hydroxypyruvate reductase: C4E04_15510.
  D-Glycerate <=> Hydroxypyruvate. D-Glycerate + NADP+ <=> Hydroxypyruvate + NADPH + H+ (R01392, EC 1.1.1.79, 1.1.1.81). Catalysed by glyoxylate/hydroxypyruvate reductase: C4E04_15510.
  D-Glycerate => 2-Phospho-D-glycerate. D-Glycerate + ATP <=> 2-Phospho-D-glycerate + ADP (R08572, EC 2.7.1.165). Catalysed by glycerate 2-kinase: C4E04_04880.
  2-Phospho-D-glycerate <=> 3-Phospho-D-glycerate (R01518, EC 5.4.2.11). Catalysed by 2,3-bisphosphoglycerate-dependent phosphoglycerate mutase: C4E04_16090.

[Modules complete in this genome]
  Serine biosynthesis, glycerate-3P => serine (M00020)
  Glycine cleavage system (M00621)
  Ectoine degradation, ectoine => aspartate (M00919)
